Glycine Biosynthesis (SMP0391969)

Organism: Edwardsiella tarda ATCC 23685
Category: Metabolite Pathway / Metabolic
Propagated by homology from SMP0000828

Description:
Glycine biosynthesis is dependent on L-serine. L-serine is enters the cell through transporters (serine / threonine:H+ symporter TdcC, serine/threonine: Na symporter , serine:H+ symporter SdaC) and then proceeds through reversible reaction with a tetrahydrofolic acid through a serine hydroxymethyltransferase enzyme in order to produce glycine, 5,10-methylene tetrahydrofolate and water. 5,10-methylene tetrahydrofolate is a major source of one-carbon units used in other metabolic pathways.

Proteins:
Transport protein; Serine transporter

Genes in the diagram:
dctA, sdaC, stp, gcvP

Compounds and other labels in the diagram:
5,10-Methylene-THF; Glycine; Hydrogen Ion; L-Serine; Sodium; Tetrahydrofolic acid; Water